Organism: Eucalyptus grandis
Source: MapMan bin assignment (PLAZA 5.0)

Genes assigned to this bin (1):
- LOC104450872 (serine decarboxylase)

MapMan bin: Lipid metabolism > glycerolipid biosynthesis > phosphatidylethanolamine > CDP-ethanolamine pathway > serine decarboxylase
Identifier: 5.2.4.1.1
Parent bin: Lipid metabolism > glycerolipid biosynthesis > phosphatidylethanolamine > CDP-ethanolamine pathway
